Tryptophan metabolism in Bacteroides acidifaciens ERR2221207
Subsystem of AGORA2 Bacteroides acidifaciens ERR2221207, a genome-scale metabolic model of Bacteroides acidifaciens ERR2221207, version 2.01. It holds 8 reactions and 7 genes.

1. anthranilate synthase, EC 4.1.3.27
   chorismate + L-glutamine → anthranilate + L-glutamate + H+ + Pyruvate  (cytosol)
   Genes: ERR2221207.contigs.RAST.CDS.2429 and ERR2221207.contigs.RAST.CDS.2430

2. anthranilate phosphoribosyltransferase, EC 2.4.2.18
   anthranilate + 5-Phospho-alpha-D-ribose 1-diphosphate → Diphosphate + N-(5-Phospho-D-ribosyl)anthranilate  (cytosol)
   Genes: ERR2221207.contigs.RAST.CDS.2428

3. phosphoribosylanthranilate isomerase, EC 5.3.1.24
   N-(5-Phospho-D-ribosyl)anthranilate ⇌ 1-(2-Carboxyphenylamino)-1-deoxy-D-ribulose 5-phosphate  (cytosol)
   Genes: ERR2221207.contigs.RAST.CDS.2426

4. indole-3-glycerol-phosphate synthase, EC 4.1.1.48
   1-(2-Carboxyphenylamino)-1-deoxy-D-ribulose 5-phosphate + H+ → C-(3-Indolyl)-glycerol 3-phosphate + CO2 + H2O  (cytosol)
   Genes: ERR2221207.contigs.RAST.CDS.2427

5. tryptophan synthase (indoleglycerol phosphate), EC 4.2.1.20
   C-(3-Indolyl)-glycerol 3-phosphate + L-serine → Glyceraldehyde 3-phosphate + H2O + L-tryptophan  (cytosol)
   Genes: ERR2221207.contigs.RAST.CDS.2425 and ERR2221207.contigs.RAST.CDS.2431

6. (1S,2R)-1-C-(indol-3-yl)glycerol 3-phosphate, EC 4.2.1.20
   C-(3-Indolyl)-glycerol 3-phosphate ⇌ Glyceraldehyde 3-phosphate + Indole  (cytosol)
   Genes: ERR2221207.contigs.RAST.CDS.2431 and ERR2221207.contigs.RAST.CDS.2425

7. tryptophan synthase (indole), EC 4.2.1.122, 4.2.1.20
   Indole + L-serine → H2O + L-tryptophan  (cytosol)
   Genes: ERR2221207.contigs.RAST.CDS.2425 and ERR2221207.contigs.RAST.CDS.2431

8. anthranilate synthase 2, EC 4.1.3.27
   chorismate + Ammonium → anthranilate + H2O + H+ + Pyruvate  (cytosol)
   Genes: ERR2221207.contigs.RAST.CDS.2430 and ERR2221207.contigs.RAST.CDS.2429

Genes: ERR2221207.contigs.RAST.CDS.2428, ERR2221207.contigs.RAST.CDS.2429, ERR2221207.contigs.RAST.CDS.2430, ERR2221207.contigs.RAST.CDS.2427, ERR2221207.contigs.RAST.CDS.2426, ERR2221207.contigs.RAST.CDS.2425, ERR2221207.contigs.RAST.CDS.2431